One subsystem of AGORA2 Roseburia intestinalis ERR2221171, a genome-scale metabolic model of Roseburia intestinalis ERR2221171, version 2.01: 18 reactions and 3 genes.

1. Hydrolysis of L-alanyl-L-aspartate, EC 3.4.11.23
   L-alanyl-L-aspartate + Water <-> L-alanine + L-aspartate  (cytosol)
   Genes: (ERR2221171.contigs.RAST.CDS.4026 or ERR2221171.contigs.RAST.CDS.613) or ERR2221171.contigs.RAST.CDS.2884

2. Hydrolysis of L-alanyl-L-glutamine, EC 3.4.11.23
   L-alanyl-L-glutamine + Water <-> L-alanine + L-glutamine  (cytosol)
   Genes: (ERR2221171.contigs.RAST.CDS.4026 or ERR2221171.contigs.RAST.CDS.613) or ERR2221171.contigs.RAST.CDS.2884

3. Hydrolysis of L-alanyl-L-glutamate, EC 3.4.11.23
   L-alanyl-L-glutamate + Water <-> L-alanine + L-glutamate  (cytosol)
   Genes: (ERR2221171.contigs.RAST.CDS.613 or ERR2221171.contigs.RAST.CDS.4026) or ERR2221171.contigs.RAST.CDS.2884

4. Hydrolysis of L-alanylglycine, EC 3.4.11.23
   L-alanylglycine + Water <-> L-alanine + Glycine  (cytosol)
   Genes: (ERR2221171.contigs.RAST.CDS.613 or ERR2221171.contigs.RAST.CDS.4026) or ERR2221171.contigs.RAST.CDS.2884

5. Hydrolysis of L-alanyl-L-histidine, EC 3.4.11.23
   L-alanyl-L-histidine + Water <-> L-alanine + L-histidine  (cytosol)
   Genes: (ERR2221171.contigs.RAST.CDS.613 or ERR2221171.contigs.RAST.CDS.4026) or ERR2221171.contigs.RAST.CDS.2884

6. Hydrolysis of L-alanyl-L-leucine, EC 3.4.11.23
   L-alanyl-L-leucine + Water <-> L-alanine + L-leucine  (cytosol)
   Genes: (ERR2221171.contigs.RAST.CDS.4026 or ERR2221171.contigs.RAST.CDS.613) or ERR2221171.contigs.RAST.CDS.2884

7. Hydrolysis of L-alanyl-L-threonine, EC 3.4.11.23
   L-alanyl-L-threonine + Water <-> L-alanine + L-threonine  (cytosol)
   Genes: (ERR2221171.contigs.RAST.CDS.613 or ERR2221171.contigs.RAST.CDS.4026) or ERR2221171.contigs.RAST.CDS.2884

8. Hydrolysis of L-methionyl-L-alanine, EC 3.4.11.23
   Water + L-methionyl-L-alanine <-> L-alanine + L-methionine  (cytosol)
   Genes: (ERR2221171.contigs.RAST.CDS.4026 or ERR2221171.contigs.RAST.CDS.613) or ERR2221171.contigs.RAST.CDS.2884

9. Hydrolysis of Glycyl-L-methionine, EC 3.4.11.23
   Glycyl-L-methionine + Water <-> Glycine + L-methionine  (cytosol)
   Genes: (ERR2221171.contigs.RAST.CDS.613 or ERR2221171.contigs.RAST.CDS.4026) or ERR2221171.contigs.RAST.CDS.2884

10. Hydrolysis of Glycyl-L-asparagine, EC 3.4.11.23
   Glycyl-L-asparagine + Water <-> L-asparagine + Glycine  (cytosol)
   Genes: (ERR2221171.contigs.RAST.CDS.4026 or ERR2221171.contigs.RAST.CDS.613) or ERR2221171.contigs.RAST.CDS.2884

11. Hydrolysis of Glycyl-L-aspartate, EC 3.4.11.23
   Glycyl-L-aspartate + Water <-> L-aspartate + Glycine  (cytosol)
   Genes: (ERR2221171.contigs.RAST.CDS.613 or ERR2221171.contigs.RAST.CDS.4026) or ERR2221171.contigs.RAST.CDS.2884

12. Hydrolysis of Glycyl-L-glutamine, EC 3.4.11.23
   Glycyl-L-glutamine + Water <-> L-glutamine + Glycine  (cytosol)
   Genes: (ERR2221171.contigs.RAST.CDS.613 or ERR2221171.contigs.RAST.CDS.4026) or ERR2221171.contigs.RAST.CDS.2884

13. Hydrolysis of Glycyl-L-glutamate, EC 3.4.11.23
   Glycyl-L-glutamate + Water <-> L-glutamate + Glycine  (cytosol)
   Genes: (ERR2221171.contigs.RAST.CDS.613 or ERR2221171.contigs.RAST.CDS.4026) or ERR2221171.contigs.RAST.CDS.2884

14. Hydrolysis of Glycylleucine, EC 3.4.11.2
   Glycylleucine + Water <-> Glycine + L-leucine  (cytosol)
   Genes: (ERR2221171.contigs.RAST.CDS.613 or ERR2221171.contigs.RAST.CDS.4026) or ERR2221171.contigs.RAST.CDS.2884

15. Hydrolysis of Glycylphenylalanine, EC 3.4.11.2
   Glycylphenylalanine + Water <-> Glycine + L-phenylalanine  (cytosol)
   Genes: (ERR2221171.contigs.RAST.CDS.4026 or ERR2221171.contigs.RAST.CDS.613) or ERR2221171.contigs.RAST.CDS.2884

16. Hydrolysis of Prolylglycine, EC 3.4.13.18
   Glycylproline + Water <-> Glycine + L-proline  (cytosol)
   Genes: (ERR2221171.contigs.RAST.CDS.4026 or ERR2221171.contigs.RAST.CDS.613) or ERR2221171.contigs.RAST.CDS.2884

17. Hydrolysis of Glycyl-L-tyrosine, EC 3.4.11.23
   Glycyl-L-tyrosine + Water <-> Glycine + L-tyrosine  (cytosol)
   Genes: (ERR2221171.contigs.RAST.CDS.613 or ERR2221171.contigs.RAST.CDS.4026) or ERR2221171.contigs.RAST.CDS.2884

18. Gly-Cys aminopeptidase
   Gly-Cys + Water -> L-cysteine + Glycine  (cytosol)
   Genes: (ERR2221171.contigs.RAST.CDS.613 or ERR2221171.contigs.RAST.CDS.4026) or ERR2221171.contigs.RAST.CDS.2884

Genes: ERR2221171.contigs.RAST.CDS.4026, ERR2221171.contigs.RAST.CDS.613, ERR2221171.contigs.RAST.CDS.2884

Subsystem: Peptide metabolism